Organism: Spartinivicinus ruber S2-4-1H, genome GCF_011009015.1 (Gammaproteobacteria); 10 of 11 orthologous groups of one pathway present.

- PrsA, Phosphoribosylpyrophosphate synthetase (COG0462; EC 2.7.6.1): G4Y78_RS07565 (WP_163832453.1, 313 aa)
- HisG, ATP phosphoribosyltransferase (COG0040; EC 2.4.2.17): G4Y78_RS22870 (WP_163835202.1, 213 aa)
- HisI2, Phosphoribosyl-ATP pyrophosphohydrolase (COG0140; EC 3.6.1.31): G4Y78_RS26515 (WP_163835970.1, 118 aa)
- HisI1, Phosphoribosyl-AMP cyclohydrolase (COG0139; EC 3.5.4.19): G4Y78_RS26510 (WP_163835969.1, 144 aa)
- HisA, Phosphoribosylformimino-5-aminoimidazole carboxamide ribonucleotide (ProFAR) isomerase (COG0106; EC 5.3.1.16): G4Y78_RS01575 (WP_163831013.1, 244 aa)
- HisF, Imidazole glycerol-phosphate, synthase subunit (COG0107; EC 4.3.2.10): G4Y78_RS01580 (WP_163831015.1, 257 aa)
- HisH, Imidazole glycerol-phosphate synthase, glutamine amidotransferase subunit (COG0118; EC 4.3.2.10): G4Y78_RS01570 (WP_163831011.1, 216 aa)
- HisB2, Imidazole glycerol-phosphate dehydratase (COG0131; EC 4.2.1.19): G4Y78_RS01565 (WP_163831010.1, 197 aa)
- HisB1/GmhB, Histidinol phosphatase, HAD superfamily (COG0241; EC 3.1.3.15): G4Y78_RS00065 (WP_163830658.1, 183 aa)
- HisD, Histidinol dehydrogenase (COG0141; EC 1.1.1.23): G4Y78_RS22865 (WP_163835201.1, 441 aa)
Not found in this genome: HIS2 (COG1387)

Pathway or system: Histidine biosynthesis.
